AMP biosynthesis via salvage pathway in Chitinophaga varians

Class: Purine metabolism. Proteins placed by automatic annotation (unreviewed entries).

Sub-pathway: AMP from ADP
Step 1 of 1: adenylate kinase (EC 2.7.4.3). Genes: adk (HGH92_12035, A0A847RPR4)
  AMP + ATP = 2 ADP [RHEA:12973]
